Organism: Glycine max
Source: MapMan bin assignment (MapMan store resource 533)

Genes assigned to this bin (2):
- LOC100777296 (malate dehydrogenase, mitochondrial-like)
- MDH-1 (malate dehydrogenase)

MapMan bin: Cellular respiration > tricarboxylic acid cycle > mitochondrial NAD-dependent malate dehydrogenase
Identifier: 2.3.8
Parent bin: Cellular respiration > tricarboxylic acid cycle
